Pentose phosphate pathway in Campylobacter portucalensis

Class: Carbohydrate degradation. Proteins placed by automatic annotation (unreviewed entries).

Sub-pathway: D-glyceraldehyde 3-phosphate and beta-D-fructose 6-phosphate from D-ribose 5-phosphate and D-xylulose 5-phosphate (non-oxidative stage)
Step 2 of 3: transaldolase (EC 2.2.1.2). Genes: tal (F1B92_00320, A0A6L5WG06)
  D-sedoheptulose 7-phosphate + D-glyceraldehyde 3-phosphate = D-erythrose 4-phosphate + beta-D-fructose 6-phosphate [RHEA:17053]
